One subsystem of EMBL GEMs Capnocytophaga cynodegmi DSM 19736 E6447, a genome-scale metabolic model of Capnocytophaga cynodegmi DSM 19736 E6447: 6 reactions and 2 genes.
The model file names no subsystems; reactions are grouped by the subsystem or pathway that their identifiers have in BiGG, VMH, KEGG or MetaCyc, so a group may be only a fragment of its pathway.

reaction | equation | compartment | EC | gene rule | PMID
Lysine oxygenase | L-Lysine + O2 => CO2 + H+ + H2O + 5-Aminopentanamide | cytosol | 1.13.12.2 | - | -
APENTAMAH | H2O + 5-Aminopentanamide => 5-Aminopentanoate + Ammonia | cytosol | 3.5.1.30 | - | -
5-aminopentanoate:2-oxoglutarate aminotransferase | 2-Oxoglutarate + 5-Aminopentanoate <=> L-Glutamate + 5-Oxopentanoate | cytosol | 2.6.1.48 | - | -
Glutarate-semialdehyde:NAD+ oxidoreductase | H2O + NAD+ + 5-Oxopentanoate => 2 H+ + NADH + Glutarate | cytosol | 1.2.1.20 | WP_018279572.1 | -
Glutaryl-CoA synthetase | ATP + CoA + Glutarate => ADP + Phosphate + Glutaryl-CoA | cytosol | 6.2.1.6 | WP_018280007.1 | -
Glutaryl-CoA dehydrogenase (citosol) | FAD + H+ + Glutaryl-CoA => Crotonoyl-CoA + CO2 + FADH2 | cytosol | 1.3.99.7 | - | -

Subsystem: Lysine metabolism